L-kynurenine degradation in Hasllibacter halocynthiae

Class: Amino-acid degradation. Proteins placed by automatic annotation (unreviewed entries).

Sub-pathway: L-alanine and anthranilate from L-kynurenine
Step 1 of 1: kynureninase (EC 3.7.1.3). Genes: kynU (BCF33_1162, A0A2T0X9B5)
  L-kynurenine + H2O = anthranilate + L-alanine + H(+) [RHEA:16813]
  3-hydroxy-L-kynurenine + H2O = 3-hydroxyanthranilate + L-alanine + H(+) [RHEA:25143]
